UDP-alpha-D-xylose biosynthesis in Natronoglycomyces albus

Class: Nucleotide-sugar biosynthesis. Proteins placed by automatic annotation (unreviewed entries).

Other members. Genes: JQS30_14845 (A0A895XUP7)
